Glycolysis in Anaerotalea alkaliphila

Class: Carbohydrate degradation. Proteins placed by automatic annotation (unreviewed entries).

Sub-pathway: D-glyceraldehyde 3-phosphate and glycerone phosphate from D-glucose
Step 2 of 4: glucose-6-phosphate isomerase (EC 5.3.1.9). Genes: pgi (GXN74_01115, A0A7X5KN21)
  alpha-D-glucose 6-phosphate = beta-D-fructose 6-phosphate [RHEA:11816]
Step 3 of 4: diphosphate--fructose-6-phosphate 1-phosphotransferase (EC 2.7.1.90). Genes: pfp (GXN74_06595, A0A7X5HVM8)
  beta-D-fructose 6-phosphate + diphosphate = beta-D-fructose 1,6-bisphosphate + phosphate + H(+) [RHEA:13613]
Step 3 of 4: 6-phosphofructokinase (EC 2.7.1.11). Genes: pfkA (GXN74_03095, A0A7X5HUE5), pfkA (GXN74_07930, A0A7X5HW01)
  beta-D-fructose 6-phosphate + ATP = beta-D-fructose 1,6-bisphosphate + ADP + H(+) [RHEA:16109]

Sub-pathway: D-glyceraldehyde 3-phosphate from glycerone phosphate
Step 1 of 1: triose-phosphate isomerase (EC 5.3.1.1). Genes: tpiA (GXN74_00350, A0A7X5HT55)
  D-glyceraldehyde 3-phosphate = dihydroxyacetone phosphate [RHEA:18585]

Sub-pathway: pyruvate from D-glyceraldehyde 3-phosphate
Step 2 of 5: phosphoglycerate kinase (EC 2.7.2.3). Genes: pgk (GXN74_00345, A0A7X5KLR7)
  (2R)-3-phosphoglycerate + ATP = (2R)-3-phospho-glyceroyl phosphate + ADP [RHEA:14801]
Step 3 of 5: phosphoglycerate mutase (2,3-diphosphoglycerate-dependent) (EC 5.4.2.11); phosphoglycerate mutase (2,3-diphosphoglycerate-independent) (EC 5.4.2.12). Genes: gpmI (GXN74_00360, A0A7X5KMW9)
  (2R)-2-phosphoglycerate = (2R)-3-phosphoglycerate [RHEA:15901]
Step 4 of 5: phosphopyruvate hydratase (EC 4.2.1.11). Genes: eno (GXN74_00365, A0A7X5KLZ6)
  (2R)-2-phosphoglycerate = phosphoenolpyruvate + H2O [RHEA:10164]
Step 5 of 5: pyruvate kinase (EC 2.7.1.40). Genes: pyk (GXN74_02140, A0A7X5HTU9)
  pyruvate + ATP = phosphoenolpyruvate + ADP + H(+) [RHEA:18157]

Not placed at a step:
Other members. Genes: GXN74_03490 (A0A7X5HUD7)
